Pyridoxine 5'-phosphate biosynthesis in Kosakonia oryzendophytica

Class: Cofactor biosynthesis. Proteins placed by automatic annotation (unreviewed entries).

Sub-pathway: pyridoxine 5'-phosphate from D-erythrose 4-phosphate
Step 1 of 5: erythrose-4-phosphate dehydrogenase (EC 1.2.1.72). Genes: epd (GA0061071_108242, A0A1C4CSY4)
  D-erythrose 4-phosphate + NAD(+) + H2O = 4-phospho-D-erythronate + NADH + 2 H(+) [RHEA:12056]
Step 2 of 5: 4-phosphoerythronate dehydrogenase (EC 1.1.1.290). Genes: pdxB (GA0061071_101404, A0A1C3Z6U8)
  4-phospho-D-erythronate + NAD(+) = (R)-3-hydroxy-2-oxo-4-phosphooxybutanoate + NADH + H(+) [RHEA:18829]
Step 3 of 5: phosphoserine transaminase (EC 2.6.1.52). Genes: serC (GA0061071_1047, A0A1C4AZX2)
  O-phospho-L-serine + 2-oxoglutarate = 3-phosphooxypyruvate + L-glutamate [RHEA:14329]
  4-(phosphooxy)-L-threonine + 2-oxoglutarate = (R)-3-hydroxy-2-oxo-4-phosphooxybutanoate + L-glutamate [RHEA:16573]
Step 4 of 5: 4-hydroxythreonine-4-phosphate dehydrogenase (EC 1.1.1.262). Genes: pdxA (GA0061071_102454, A0A1C4A672)
  4-(phosphooxy)-L-threonine + NAD(+) = 3-amino-2-oxopropyl phosphate + CO2 + NADH [RHEA:32275]
Step 5 of 5: pyridoxine 5'-phosphate synthase (EC 2.6.99.2). Genes: pdxJ (GA0061071_101632, A0A1C3ZH96)
  3-amino-2-oxopropyl phosphate + 1-deoxy-D-xylulose 5-phosphate = pyridoxine 5'-phosphate + phosphate + 2 H2O + H(+) [RHEA:15265]
